A KEGG organism pathway
Organism: Ilyobacter polytropus (Prokaryotes > Bacteria > Fusobacteriota > Ilyobacter)
Projected from a reference pathway through KEGG orthologs, so not all of it need apply to this organism.

## Reaction sequence 1
(1) L-Glutamate => L-Glutamyl 5-phosphate. ATP + L-Glutamate <=> ADP + L-Glutamyl 5-phosphate (R00239, EC 2.7.2.11). Catalysed by glutamate 5-kinase: Ilyop_0170.
(2) L-Glutamyl 5-phosphate => L-Glutamate 5-semialdehyde. L-Glutamate 5-semialdehyde + Orthophosphate + NADP+ <=> L-Glutamyl 5-phosphate + NADPH + H+ (R03313, EC 1.2.1.41). Catalysed by glutamate-5-semialdehyde dehydrogenase: Ilyop_0171.
(3) L-Glutamate 5-semialdehyde <=> (S)-1-Pyrroline-5-carboxylate. L-Glutamate 5-semialdehyde <=> (S)-1-Pyrroline-5-carboxylate + H2O (R03314). Non-enzymatic.
(4) (S)-1-Pyrroline-5-carboxylate <=> L-Proline. L-Proline + NADP+ <=> (S)-1-Pyrroline-5-carboxylate + NADPH + H+ (R01251, EC 1.5.1.2). Catalysed by pyrroline-5-carboxylate reductase: Ilyop_2540.

## Reaction sequence 2 (genes listed for only part of it)
(1) L-Arginine => Agmatine. L-Arginine <=> Agmatine + CO2 (R00566, EC 4.1.1.19). Catalysed by arginine decarboxylase: arginase (Ilyop_2506).
(2) Agmatine => Putrescine. Reaction R01157. No gene is listed for this step.
(3) New starting compound: S-Adenosyl-L-methionine => S-Adenosylmethioninamine. S-Adenosyl-L-methionine + H+ <=> S-Adenosylmethioninamine + CO2 (R00178, EC 4.1.1.50). Catalysed by S-adenosylmethionine decarboxylase: Ilyop_1205.
(4) S-Adenosylmethioninamine + Putrescine => Spermidine. S-Adenosylmethioninamine + Putrescine <=> 5'-Methylthioadenosine + Spermidine (R01920, EC 2.5.1.16). Catalysed by spermidine synthase: Ilyop_1204.

## Further reactions
* (S)-1-Pyrroline-5-carboxylate <=> L-Proline. L-Proline + NAD+ <=> (S)-1-Pyrroline-5-carboxylate + NADH + H+ (R01248, EC 1.5.1.2). Catalysed by pyrroline-5-carboxylate reductase: Ilyop_2540.
* L-1-Pyrroline-3-hydroxy-5-carboxylate => Hydroxyproline. Hydroxyproline + NAD+ <=> L-1-Pyrroline-3-hydroxy-5-carboxylate + NADH + H+ (R03291, EC 1.5.1.2). Catalysed by pyrroline-5-carboxylate reductase: Ilyop_2540.
* L-1-Pyrroline-3-hydroxy-5-carboxylate => Hydroxyproline. Hydroxyproline + NADP+ <=> L-1-Pyrroline-3-hydroxy-5-carboxylate + NADPH + H+ (R03293, EC 1.5.1.2). Catalysed by pyrroline-5-carboxylate reductase: Ilyop_2540.
* L-erythro-4-Hydroxyglutamate => (4R)-4-Hydroxy-2-oxoglutarate. L-erythro-4-Hydroxyglutamate + 2-Oxoglutarate <=> (4R)-4-Hydroxy-2-oxoglutarate + L-Glutamate (R05052, EC 2.6.1.1). Catalysed by aspartate aminotransferase: Ilyop_1756.

This pathway is Arginine and proline metabolism - Ilyobacter polytropus.
KEGG pathway ipo00330
Class: Metabolism > Amino acid metabolism

## Modules complete in this genome
* Proline biosynthesis, glutamate => proline (M00015)
